AGORA2 Lactococcus garvieae TB25: Valine, leucine, and isoleucine metabolism
Organism: Lactococcus garvieae TB25
10 reactions and 8 genes.
Reactions are grouped by the subsystem they have in other AGORA2 strains.

1. acetolactate synthase (ACLS), EC 2.2.1.6
   H+ + 2 Pyruvate → (S)-2-Acetolactate + CO2  (cytoplasm)
   Genes: WP_019291695.1

2. pyruvatethiamin diphosphate acetaldehydetransferase (ACLS_a), EC 2.2.1.6
   H+ + Pyruvate + Thiamine diphosphate → CO2 + Hydroxy ethyl Thiamin diphosphate  (cytoplasm)
   Genes: KS7_RS0107565 or (unknown gene and KS7_RS0110250) or WP_019291695.1

3. (2S)-alpha-Leucine 2,3-aminomutase (ALAM)
   L-leucine ⇌ (3R)-beta-Leucine  (cytoplasm)
   Genes: KS7_RS0102610 or WP_019335441.1

4. Isoleucine Transaminase (ILETA), EC 2.6.1.42
   2-Oxoglutarate + L-isoleucine ⇌ 3-methyl-2-oxopentanoate + L-glutamate  (cytoplasm)
   Genes: 1091040.5.1483_18.peg

5. 2-oxoisovalerate dehydrogenase (acylating; 3-methyl-2-oxopentanoate) (OIVD3), EC 1.2.1.25
   3-methyl-2-oxopentanoate + CoA + NAD+ → 2-methylbutanoyl-CoA(4-) + CO2 + NADH  (cytoplasm)

6. Leucine Transaminase (LEUTA), EC 2.6.1.42, 2.6.1.6, 2.6.1.67
   2-Oxoglutarate + L-leucine ⇌ 4-methyl-2-oxopentanoate + L-glutamate  (cytoplasm)
   Genes: 1091040.5.1483_18.peg

7. 2-oxoisovalerate dehydrogenase (acylating; 4-methyl-2-oxopentaoate) (OIVD1r), EC 1.2.1.25
   4-methyl-2-oxopentanoate + CoA + NAD+ ⇌ CO2 + Isovaleryl-CoA + NADH  (cytoplasm)

8. Valine Transaminase (VALTA), EC 2.6.1.42, 2.6.1.6
   2-Oxoglutarate + L-valine ⇌ 3-methyl-2-oxobutanoate + L-glutamate  (cytoplasm)
   Genes: 1091040.5.1483_18.peg

9. Lipoamide synthase (LPAMS), EC 1.2.4.1
   S-Acetyldihydrolipoamide + Thiamine diphosphate → Hydroxy ethyl Thiamin diphosphate + lipoamide  (cytoplasm)
   Genes: KS7_RS0110250 and unknown gene

10. 2-Methylacetyl-CoA thiolase (MACCOAT), EC 2.3.1.16
   2-methylacetoacetyl-CoA(4-) + CoA → Acetyl-CoA + Propanoyl-CoA  (cytoplasm)
   Genes: KS7_RS0103340 or WP_029343395.1

Genes: WP_019291695.1, KS7_RS0107565, KS7_RS0110250, KS7_RS0102610, WP_019335441.1, 1091040.5.1483_18.peg, KS7_RS0103340, WP_029343395.1